Lipopolysaccharide biosynthesis - Aquicella siphonis
KEGG pathway asip00540
Organism: Aquicella siphonis (Prokaryotes > Bacteria > other Gammaproteobacteria > Aquicella)
Derived from the reference map by orthology, which does not show that the pathway is active here.
Class: Metabolism > Glycan biosynthesis and metabolism

## KDO2-lipid A biosynthesis, Raetz pathway, LpxL-LpxM type (module M00060, partly present)
Step 1: UDP-N-acetyl-alpha-D-glucosamine => UDP-3-O-(3-hydroxytetradecanoyl)-N-acetylglucosamine. (3R)-3-Hydroxytetradecanoyl-[acyl-carrier protein] + UDP-N-acetyl-alpha-D-glucosamine <=> Acyl-carrier protein + UDP-3-O-(3-hydroxytetradecanoyl)-N-acetylglucosamine (R04567, EC 2.3.1.129). Catalysed by UDP-N-acetylglucosamine acyltransferase: lpxA (AQUSIP_06180).
Step 2: UDP-3-O-(3-hydroxytetradecanoyl)-N-acetylglucosamine => UDP-3-O-(3-hydroxytetradecanoyl)-D-glucosamine. UDP-3-O-(3-hydroxytetradecanoyl)-N-acetylglucosamine + H2O <=> UDP-3-O-(3-hydroxytetradecanoyl)-D-glucosamine + Acetate (R04587, EC 3.5.1.108). Catalysed by UDP-3-O-[3-hydroxymyristoyl] N-acetylglucosamine deacetylase: lpxC (AQUSIP_16470).
Step 3: UDP-3-O-(3-hydroxytetradecanoyl)-D-glucosamine => UDP-2,3-bis(3-hydroxytetradecanoyl)glucosamine. UDP-3-O-(3-hydroxytetradecanoyl)-D-glucosamine + (3R)-3-Hydroxytetradecanoyl-[acyl-carrier protein] <=> UDP-2,3-bis(3-hydroxytetradecanoyl)glucosamine + Acyl-carrier protein (R04550, EC 2.3.1.191). Catalysed by UDP-3-O-[3-hydroxymyristoyl] glucosamine N-acyltransferase: lpxD (AQUSIP_06160).
Step 4: UDP-2,3-bis(3-hydroxytetradecanoyl)glucosamine => Lipid X. UDP-2,3-bis(3-hydroxytetradecanoyl)glucosamine + H2O <=> UMP + Lipid X (R04549, EC 3.6.1.54). Catalysed by UDP-2,3-diacylglucosamine hydrolase: lpxH (AQUSIP_11520).
Step 5: UDP-2,3-bis(3-hydroxytetradecanoyl)glucosamine + Lipid X => Lipid A disaccharide. UDP-2,3-bis(3-hydroxytetradecanoyl)glucosamine + Lipid X <=> UDP + Lipid A disaccharide (R04606, EC 2.4.1.182). Catalysed by lipid-A-disaccharide synthase: lpxB (AQUSIP_06190).
Step 6: Lipid A disaccharide => 2,3,2'3'-Tetrakis(3-hydroxytetradecanoyl)-D-glucosaminyl-1,6-beta-D-glucosamine 1,4'-bisphosphate. ATP + Lipid A disaccharide <=> ADP + 2,3,2'3'-Tetrakis(3-hydroxytetradecanoyl)-D-glucosaminyl-1,6-beta-D-glucosamine 1,4'-bisphosphate (R04657, EC 2.7.1.130). Catalysed by tetraacyldisaccharide 4'-kinase: lpxK (AQUSIP_14710).
Step 7: 2,3,2'3'-Tetrakis(3-hydroxytetradecanoyl)-D-glucosaminyl-1,6-beta-D-glucosamine 1,4'-bisphosphate => 3-Deoxy-D-manno-octulosonyl-lipid IV(A). 2,3,2'3'-Tetrakis(3-hydroxytetradecanoyl)-D-glucosaminyl-1,6-beta-D-glucosamine 1,4'-bisphosphate + CMP-3-deoxy-D-manno-octulosonate <=> 3-Deoxy-D-manno-octulosonyl-lipid IV(A) + CMP (R04658, EC 2.4.99.12). Catalysed by 3-deoxy-D-manno-octulosonic-acid transferase: waaA (AQUSIP_03170).
Step 8: 3-Deoxy-D-manno-octulosonyl-lipid IV(A) => KDO2-lipid IVA. 3-Deoxy-D-manno-octulosonyl-lipid IV(A) + CMP-3-deoxy-D-manno-octulosonate <=> KDO2-lipid IVA + CMP (R05074, EC 2.4.99.13). Catalysed by 3-deoxy-D-manno-octulosonic-acid transferase: waaA.
Step 9: KDO2-lipid IVA => Lauroyl-KDO2-lipid IV(A). Reaction R05146. No gene is listed for this step.
Step 10: Lauroyl-KDO2-lipid IV(A) => KDO2-lipid A. Reaction R05075. No gene is listed for this step.

## Further reactions
* Lipid IVB => Deacyl-lipid IVB. Lipid IVB + H2O <=> Deacyl-lipid IVB + (R)-3-Hydroxymyristic acid (R12198, EC 3.1.1.-). Catalysed by lipid A 3-O-deacylase: pagL (AQUSIP_15200).
* 2,3,2'3'-Tetrakis(3-hydroxytetradecanoyl)-D-glucosaminyl-1,6-beta-D-glucosamine 1,4'-bisphosphate => Deacyl-lipid IVA. 2,3,2'3'-Tetrakis(3-hydroxytetradecanoyl)-D-glucosaminyl-1,6-beta-D-glucosamine 1,4'-bisphosphate + H2O <=> Deacyl-lipid IVA + (R)-3-Hydroxymyristic acid (R12199, EC 3.1.1.-). Catalysed by lipid A 3-O-deacylase: pagL.
* D-Arabinose 5-phosphate => 3-Deoxy-D-manno-octulosonate 8-phosphate. 3-Deoxy-D-manno-octulosonate 8-phosphate + Orthophosphate <=> Phosphoenolpyruvate + D-Arabinose 5-phosphate + H2O (R03254, EC 2.5.1.55). Catalysed by 2-dehydro-3-deoxyphosphooctonate aldolase (KDO 8-P synthase): kdsA (AQUSIP_10860).
* 3-Deoxy-D-manno-octulosonate 8-phosphate => 3-Deoxy-D-manno-octulosonate. 3-Deoxy-D-manno-octulosonate 8-phosphate + H2O <=> 3-Deoxy-D-manno-octulosonate + Orthophosphate (R03350, EC 3.1.3.45). Catalysed by 3-deoxy-D-manno-octulosonate 8-phosphate phosphatase (KDO 8-P phosphatase): kdsC (AQUSIP_14260).
* 3-Deoxy-D-manno-octulosonate => CMP-3-deoxy-D-manno-octulosonate. CTP + 3-Deoxy-D-manno-octulosonate <=> Diphosphate + CMP-3-deoxy-D-manno-octulosonate (R03351, EC 2.7.7.38). Catalysed by 3-deoxy-manno-octulosonate cytidylyltransferase (CMP-KDO synthetase): kdsB (AQUSIP_01910).
* Sedoheptulose 7-phosphate <=> D-glycero-beta-D-manno-Heptose 7-phosphate (R05645, EC 5.3.1.28). Catalysed by D-sedoheptulose 7-phosphate isomerase: gmhA_2 (AQUSIP_18130).
* D-glycero-beta-D-manno-Heptose 7-phosphate => D-glycero-beta-D-manno-Heptose 1,7-bisphosphate. ATP + D-glycero-beta-D-manno-Heptose 7-phosphate <=> ADP + D-glycero-beta-D-manno-Heptose 1,7-bisphosphate (R05646, EC 2.7.1.167). Catalysed by D-beta-D-heptose 7-phosphate kinase / D-beta-D-heptose 1-phosphate adenosyltransferase: hldE (AQUSIP_03160).
* D-glycero-beta-D-manno-Heptose 1,7-bisphosphate => D-glycero-beta-D-manno-Heptose 1-phosphate. D-glycero-beta-D-manno-Heptose 1,7-bisphosphate + H2O <=> D-glycero-beta-D-manno-Heptose 1-phosphate + Orthophosphate (R05647, EC 3.1.3.82). Catalysed by D-glycero-D-manno-heptose 1,7-bisphosphate phosphatase: AQUSIP_01000.
* D-glycero-beta-D-manno-Heptose 1-phosphate => ADP-D-glycero-beta-D-manno-heptose. ATP + D-glycero-beta-D-manno-Heptose 1-phosphate <=> Diphosphate + ADP-D-glycero-beta-D-manno-heptose (R05644, EC 2.7.7.70). Catalysed by D-beta-D-heptose 7-phosphate kinase / D-beta-D-heptose 1-phosphate adenosyltransferase: hldE.
* Sedoheptulose 7-phosphate <=> D-glycero-alpha-D-manno-Heptose 7-phosphate (R09769, EC 5.3.1.28). Catalysed by D-sedoheptulose 7-phosphate isomerase: gmhA_2.
* D-glycero-alpha-D-manno-Heptose 7-phosphate => D-glycero-alpha-D-manno-Heptose 1,7-bisphosphate. D-glycero-alpha-D-manno-Heptose 7-phosphate + ATP <=> D-glycero-alpha-D-manno-Heptose 1,7-bisphosphate + ADP (R09770, EC 2.7.1.168). Catalysed by D-glycero-alpha-D-manno-heptose-7-phosphate kinase: hddA (AQUSIP_17830).
* D-glycero-alpha-D-manno-Heptose 1,7-bisphosphate => D-glycero-alpha-D-manno-Heptose 1-phosphate. D-glycero-alpha-D-manno-Heptose 1,7-bisphosphate + H2O <=> D-glycero-alpha-D-manno-Heptose 1-phosphate + Orthophosphate (R09771, EC 3.1.3.83). Catalysed by D-glycero-D-manno-heptose 1,7-bisphosphate phosphatase: AQUSIP_01000.
* D-Arabinose 5-phosphate <=> D-Ribulose 5-phosphate (R01530, EC 5.3.1.13). Catalysed by arabinose-5-phosphate isomerase: kdsD_1 (AQUSIP_14250), kdsD_2 (AQUSIP_24470).
* 3-Deoxy-D-manno-octulosonyl-lipid IV(A) + CMP-3-deoxy-D-manno-octulosonate <=> Di[3-deoxy-D-manno-octulosonyl]-lipid IV(A) + CMP (R06285, EC 2.4.99.13). Catalysed by 3-deoxy-D-manno-octulosonic-acid transferase: waaA.
* D-glycero-alpha-D-manno-Heptose 1-phosphate + GTP <=> GDP-D-glycero-alpha-D-manno-heptose + Diphosphate (R09772, EC 2.7.7.71). Catalysed by D-glycero-alpha-D-manno-heptose 1-phosphate guanylyltransferase: hddC_2 (AQUSIP_18120).

## Other genes on the map
* rfaC (AQUSIP_01630): Lipopolysaccharide heptosyltransferase 1 [K02841; EC 2.4.99.23]
* rfaF (AQUSIP_01620): ADP-heptose--LPS heptosyltransferase 2 [K02843; EC 2.4.99.24]
* rfaP (AQUSIP_01040): Lipopolysaccharide core heptose(I) kinase RfaP [K02848; EC 2.7.1.235]
* rfaG (AQUSIP_01030): Lipopolysaccharide core biosynthesis protein RfaG [K02844; EC 2.4.1.-]
